A KEGG organism pathway
Organism: Micromonospora terminaliae (Prokaryotes > Bacteria > Actinomycetota > Micromonospora)
Derived from the reference map by orthology, which does not show that the pathway is active here.

## Reaction sequence 1
(1) Acetyl-CoA <=> Acetyl phosphate. Acetyl-CoA + Orthophosphate <=> CoA + Acetyl phosphate (R00230, EC 2.3.1.8). Catalysed by phosphate acetyltransferase: GCE86_20750.
(2) Acetyl phosphate <=> Acetate. ATP + Acetate <=> ADP + Acetyl phosphate (R00315, EC 2.7.2.1). Catalysed by acetate kinase: GCE86_20755.

## Further reactions
- L-Glutamate => 2-Oxoglutarate. L-Glutamate + NAD+ + H2O <=> 2-Oxoglutarate + Ammonia + NADH + H+ (R00243, EC 1.4.1.2). Catalysed by glutamate dehydrogenase: GCE86_20075.
- Taurine => 5-L-Glutamyl-taurine. (5-L-Glutamyl)-peptide + Taurine <=> Peptide + 5-L-Glutamyl-taurine (R01687, EC 2.3.2.2). Catalysed by gamma-glutamyltranspeptidase / glutathione hydrolase: ggt (GCE86_07815), GCE86_14150.
- L-Alanine <=> Pyruvate. L-Alanine + NAD+ + H2O <=> Pyruvate + Ammonia + NADH + H+ (R00396, EC 1.4.1.1). Catalysed by alanine dehydrogenase: ald (GCE86_05730).

Name of this pathway: Taurine and hypotaurine metabolism - Micromonospora terminaliae
KEGG pathway mtem00430
Class: Metabolism > Metabolism of other amino acids

## Modules complete in this genome
- Phosphate acetyltransferase-acetate kinase pathway, acetyl-CoA => acetate (M00579)
